# Oxidative phosphorylation - Neochlamydia sp. S13
KEGG pathway ney00190
Organism: Neochlamydia sp. S13 (Prokaryotes > Bacteria > Chlamydiota > Neochlamydia)
Derived from the reference map by orthology, which does not show that the pathway is active here.
Class: Metabolism > Energy metabolism

## Genes
* NCS13_1_0759: NADH-quinone oxidoreductase subunit

## Modules complete in this genome
* Cytochrome o ubiquinol oxidase (M00417)
